A KEGG organism pathway
Organism: Ursus americanus (American black bear) (Eukaryotes > Animals > Mammals > Carnivora)
Derived from the reference map by orthology, which does not show that the pathway is active here.

Reaction sequence 1:
Step 1: beta-D-Glucose 6-phosphate => D-Glucono-1,5-lactone 6-phosphate. beta-D-Glucose 6-phosphate + NADP+ <=> D-Glucono-1,5-lactone 6-phosphate + NADPH + H+ (R02736, EC 1.1.1.363, 1.1.1.49). Catalysed by glucose-6-phosphate 1-dehydrogenase: G6PD (123789790); hexose-6-phosphate dehydrogenase: H6PD (123796185). Alternatively: beta-D-Glucose 6-phosphate + NAD+ <=> D-Glucono-1,5-lactone 6-phosphate + NADH + H+ (R10907, EC 1.1.1.363). Catalysed by glucose-6-phosphate 1-dehydrogenase: G6PD.
Step 2: D-Glucono-1,5-lactone 6-phosphate => 6-Phospho-D-gluconate. D-Glucono-1,5-lactone 6-phosphate + H2O <=> 6-Phospho-D-gluconate (R02035, EC 3.1.1.31). Catalysed by 6-phosphogluconolactonase: PGLS (123779921); hexose-6-phosphate dehydrogenase: H6PD.
Step 3: 6-Phospho-D-gluconate => D-Ribulose 5-phosphate. 6-Phospho-D-gluconate + NADP+ <=> D-Ribulose 5-phosphate + CO2 + NADPH + H+ (R01528, EC 1.1.1.44). Catalysed by 6-phosphogluconate dehydrogenase: PGD (123779087). Alternatively: 6-Phospho-D-gluconate + NAD+ <=> D-Ribulose 5-phosphate + CO2 + NADH + H+ (R10221, EC 1.1.1.343). Catalysed by 6-phosphogluconate dehydrogenase: PGD.
Step 4: D-Ribulose 5-phosphate <=> D-Xylulose 5-phosphate (R01529, EC 5.1.3.1). Catalysed by ribulose-phosphate 3-epimerase: RPE (123798262).
Step 5: From the product of step 3: D-Ribulose 5-phosphate <=> D-Ribose 5-phosphate. D-Ribose 5-phosphate <=> D-Ribulose 5-phosphate (R01056, EC 5.3.1.6). Catalysed by ribose 5-phosphate isomerase A: RPIA (123799723).
Step 6: D-Ribose 5-phosphate + D-Xylulose 5-phosphate <=> Sedoheptulose 7-phosphate + D-Glyceraldehyde 3-phosphate. Sedoheptulose 7-phosphate + D-Glyceraldehyde 3-phosphate <=> D-Ribose 5-phosphate + D-Xylulose 5-phosphate (R01641, EC 2.2.1.1). Catalysed by transketolase: TKTL1 (123787820), TKTL2 (123793076), TKT (123798758).
Step 7: Sedoheptulose 7-phosphate + D-Glyceraldehyde 3-phosphate <=> D-Erythrose 4-phosphate + D-Fructose 6-phosphate (R08575, EC 2.2.1.2). Catalysed by transaldolase: TALDO1 (123775473).
Step 8: D-Erythrose 4-phosphate + D-Xylulose 5-phosphate <=> D-Fructose 6-phosphate + D-Glyceraldehyde 3-phosphate. D-Fructose 6-phosphate + D-Glyceraldehyde 3-phosphate <=> D-Erythrose 4-phosphate + D-Xylulose 5-phosphate (R01067, EC 2.2.1.1). Catalysed by transketolase: TKTL1, TKTL2, TKT.
Step 9: D-Fructose 6-phosphate <=> alpha-D-Glucose 6-phosphate. alpha-D-Glucose 6-phosphate <=> D-Fructose 6-phosphate (R13199, EC 5.3.1.9). Catalysed by glucose-6-phosphate isomerase: GPI (123791403).
Step 10: alpha-D-Glucose 6-phosphate <=> beta-D-Glucose 6-phosphate (R02739, EC 5.3.1.9). Catalysed by glucose-6-phosphate isomerase: GPI.

Further reactions:
- D-Fructose 6-phosphate => D-Fructose 1,6-bisphosphate. ATP + D-Fructose 6-phosphate <=> ADP + D-Fructose 1,6-bisphosphate (R00756, EC 2.7.1.11). Catalysed by 6-phosphofructokinase 1: PFKL (123778777), PFKM (123794801), PFKP (123802343).
- D-Fructose 1,6-bisphosphate <=> D-Glyceraldehyde 3-phosphate. D-Fructose 1,6-bisphosphate <=> Glycerone phosphate + D-Glyceraldehyde 3-phosphate (R01068, EC 4.1.2.13). Catalysed by fructose-bisphosphate aldolase, class I: ALDOC (123777116), ALDOB (123781100), ALDOA (123784607).
- D-Ribose 5-phosphate <=> 5-Phospho-alpha-D-ribose 1-diphosphate. ATP + D-Ribose 5-phosphate <=> AMP + 5-Phospho-alpha-D-ribose 1-diphosphate (R01049, EC 2.7.6.1). Catalysed by ribose-phosphate pyrophosphokinase: PRPS2 (123786492), PRPS1L1 (123789590), PRPS1 (123794536).
- D-Fructose 1,6-bisphosphate => D-Fructose 6-phosphate. D-Fructose 1,6-bisphosphate + H2O <=> D-Fructose 6-phosphate + Orthophosphate (R00762, EC 3.1.3.11). Catalysed by fructose-1,6-bisphosphatase I: FBP1 (123781407), FBP2 (123781429).
- alpha-D-Glucose 6-phosphate <=> beta-D-Fructose 6-phosphate (R02740, EC 5.3.1.9). Catalysed by glucose-6-phosphate isomerase: GPI.
- D-Gluconic acid => 6-Phospho-D-gluconate. ATP + D-Gluconic acid <=> ADP + 6-Phospho-D-gluconate (R01737, EC 2.7.1.12). Catalysed by gluconokinase: IDNK (123781466).
- D-Glycerate => 2-Phospho-D-glycerate. D-Glycerate + ATP <=> 2-Phospho-D-glycerate + ADP (R08572, EC 2.7.1.165). Catalysed by glycerate 2-kinase: GLYCTK (123798729).
- D-Glucono-1,5-lactone => D-Gluconic acid. D-Glucono-1,5-lactone + H2O <=> D-Gluconic acid (R01519, EC 3.1.1.17). Catalysed by gluconolactonase: RGN (123787628).
- D-Ribose <=> D-Ribose 5-phosphate. ATP + D-Ribose <=> ADP + D-Ribose 5-phosphate (R01051, EC 2.7.1.15). Catalysed by ribokinase: RBKS (123799885).
- alpha-D-Ribose 1-phosphate <=> D-Ribose 5-phosphate (R01057, EC 5.4.2.2, 5.4.2.7). Catalysed by phosphoglucomutase: PGM1 (123795357); phosphoglucomutase / phosphopentomutase: PGM2 (123804283).
- Sedoheptulose => Sedoheptulose 7-phosphate. ATP + Sedoheptulose <=> ADP + Sedoheptulose 7-phosphate (R01844, EC 2.7.1.14). Catalysed by sedoheptulokinase: SHPK (123776991).
- 2-Deoxy-D-ribose 1-phosphate <=> 2-Deoxy-D-ribose 5-phosphate (R02749, EC 5.4.2.7). Catalysed by phosphoglucomutase / phosphopentomutase: PGM2.
- 2-Deoxy-D-ribose 5-phosphate <=> D-Glyceraldehyde 3-phosphate. 2-Deoxy-D-ribose 5-phosphate <=> D-Glyceraldehyde 3-phosphate + Acetaldehyde (R01066, EC 4.1.2.4). Catalysed by deoxyribose-phosphate aldolase: DERA (123781793).
- Deoxyribose <=> 2-Deoxy-D-ribose 5-phosphate. 2-Deoxy-D-ribose 5-phosphate + ADP <=> Deoxyribose + ATP (R02750, EC 2.7.1.15). Catalysed by ribokinase: RBKS.

This pathway is Pentose phosphate pathway - Ursus americanus (American black bear).
KEGG pathway uar00030
Class: Metabolism > Carbohydrate metabolism

The pentose phosphate pathway is a process of glucose turnover that produces NADPH as reducing equivalents and pentoses as essential parts of nucleotides. There are two different phases in the pathway. One is irreversible oxidative phase in which glucose-6P is converted to ribulose-5P by oxidative decarboxylation, and NADPH is generated. The other is reversible non-oxidative phase in which phosphorylated sugars are interconverted to generate xylulose-5P, ribulose-5P, and ribose-5P. Phosphoribosyl pyrophosphate (PRPP) formed from ribose-5P is an activated compound used in the biosynthesis of histidine and purine/pyrimidine nucleotides. This pathway map also shows the Entner-Doudoroff pathway where 6-P-gluconate is dehydrated and then cleaved into pyruvate and glyceraldehyde-3P.

Modules complete in this genome:
- Pentose phosphate pathway (Pentose phosphate cycle) (M00004)
- PRPP biosynthesis, ribose-5P => PRPP (M00005)
- Pentose phosphate pathway, oxidative phase, glucose-6P => ribulose-5P (M00006)
- Pentose phosphate pathway, non-oxidative phase, fructose-6P => ribose-5P (M00007)
